Organism: Saccharomonospora xinjiangensis XJ-54. Proteins placed by automatic annotation (unreviewed entries).

Other members. Genes: SacxiDRAFT_3664 (I0V6V4), SacxiDRAFT_3958 (I0V7P6)

Pathway: phospholipid metabolism (lipid metabolism) in Saccharomonospora xinjiangensis XJ-54.
